Riboflavin biosynthesis in Segetibacter aerophilus

Class: Cofactor biosynthesis. Proteins placed by automatic annotation (unreviewed entries).

Sub-pathway: 2-hydroxy-3-oxobutyl phosphate from D-ribulose 5-phosphate
Step 1 of 1: 3,4-dihydroxy-2-butanone-4-phosphate synthase (EC 4.1.99.12); GTP cyclohydrolase II (EC 3.5.4.25). Genes: ribBA (SAE01_16530, A0A512BBE5)
  D-ribulose 5-phosphate = (2S)-2-hydroxy-3-oxobutyl phosphate + formate + H(+) [RHEA:18457]
  GTP + 4 H2O = 2,5-diamino-6-hydroxy-4-(5-phosphoribosylamino)-pyrimidine + formate + 2 phosphate + 3 H(+) [RHEA:23704]

Sub-pathway: 5-amino-6-(D-ribitylamino)uracil from GTP
Step 2 of 4: diaminohydroxyphosphoribosylaminopyrimidine deaminase (EC 3.5.4.26); 5-amino-6-(5-phosphoribosylamino)uracil reductase (EC 1.1.1.193). Genes: SAE01_11180 (A0A512B9J0)
  2,5-diamino-6-hydroxy-4-(5-phosphoribosylamino)-pyrimidine + H2O + H(+) = 5-amino-6-(5-phospho-D-ribosylamino)uracil + NH4(+) [RHEA:21868]
  5-amino-6-(5-phospho-D-ribitylamino)uracil + NADP(+) = 5-amino-6-(5-phospho-D-ribosylamino)uracil + NADPH + H(+) [RHEA:17845]

Sub-pathway: riboflavin from 2-hydroxy-3-oxobutyl phosphate and 5-amino-6-(D-ribitylamino)uracil
Step 1 of 2: 6,7-dimethyl-8-ribityllumazine synthase (EC 2.5.1.78). Genes: ribH (SAE01_38310, A0A512BHJ7)
  (2S)-2-hydroxy-3-oxobutyl phosphate + 5-amino-6-(D-ribitylamino)uracil = 6,7-dimethyl-8-(1-D-ribityl)lumazine + phosphate + 2 H2O + H(+) [RHEA:26152]
